# Protein translocation > endoplasmic reticulum > co-translational insertion system > SRP (signal recognition particle) complex > component SRP19

Organism: Anthoceros agrestis
Source: MapMan bin assignment (PLAZA 5.0)

Genes assigned to this bin (1):
- AagrBONN_evm.TU.Sc2ySwM_362.2360

Identifier: 23.3.1.1.1
Parent bin: Protein translocation > endoplasmic reticulum > co-translational insertion system > SRP (signal recognition particle) complex
